Organism: Spelaeicoccus albus. Proteins placed by automatic annotation (unreviewed entries).

Sub-pathway: pyridoxal 5'-phosphate from pyridoxine 5'-phosphate
Step 1 of 1: pyridoxal 5'-phosphate synthase (EC 1.4.3.5). Genes: pdxH (BJY26_000213, A0A7Z0D1A3)
  pyridoxine 5'-phosphate + O2 = pyridoxal 5'-phosphate + H2O2 [RHEA:15149]
  pyridoxamine 5'-phosphate + O2 + H2O = pyridoxal 5'-phosphate + H2O2 + NH4(+) [RHEA:15817]

Pathway: pyridoxal 5'-phosphate salvage (cofactor metabolism) in Spelaeicoccus albus.
